Organism: Trichophyton rubrum CBS 118892. Proteins placed by automatic annotation (unreviewed entries).

Sub-pathway: NAD(+) from nicotinamide D-ribonucleotide
Step 1 of 1: nicotinamide-nucleotide adenylyltransferase (EC 2.7.7.1). Genes: TERG_07594 (F2SYD8)
  beta-nicotinamide D-ribonucleotide + ATP + H(+) = diphosphate + NAD(+) [RHEA:21360]

Sub-pathway: nicotinate D-ribonucleotide from nicotinate
Step 1 of 1: nicotinate phosphoribosyltransferase (EC 6.3.4.21). Genes: TERG_05860 (F2STR2)
  5-phospho-alpha-D-ribose 1-diphosphate + nicotinate + ATP + H2O = nicotinate beta-D-ribonucleotide + ADP + phosphate + diphosphate [RHEA:36163]

Sub-pathway: quinolinate from L-kynurenine
Step 3 of 3: 3-hydroxyanthranilate 3,4-dioxygenase (EC 1.13.11.6). Genes: BNA1 (TERG_01998, F2SJ14)
  3-hydroxyanthranilate + O2 = (2Z,4Z)-2-amino-3-carboxymuconate 6-semialdehyde [RHEA:17953]

Sub-pathway: nicotinate D-ribonucleotide from quinolinate
Step 1 of 1: nicotinate-nucleotide diphosphorylase (carboxylating) (EC 2.4.2.19). Genes: TERG_02535 (F2SHU1)
  nicotinate beta-D-ribonucleotide + CO2 + diphosphate = quinolinate + 5-phospho-alpha-D-ribose 1-diphosphate + 2 H(+) [RHEA:12733]

Sub-pathway: deamido-NAD(+) from nicotinate D-ribonucleotide
Step 1 of 1: nicotinate-nucleotide adenylyltransferase (EC 2.7.7.18); nicotinamide-nucleotide adenylyltransferase (EC 2.7.7.1). Genes: TERG_00078 (F2SDP5)
  nicotinate beta-D-ribonucleotide + ATP + H(+) = deamido-NAD(+) + diphosphate [RHEA:22860]
  beta-nicotinamide D-ribonucleotide + ATP + H(+) = diphosphate + NAD(+) [RHEA:21360]

Sub-pathway: NAD(+) from deamido-NAD(+) (L-Gln route)
Step 1 of 1: NAD(+) synthase (glutamine-hydrolyzing) (EC 6.3.5.1). Genes: TERG_00498 (F2SBN7)
  deamido-NAD(+) + L-glutamine + ATP + H2O = L-glutamate + AMP + diphosphate + NAD(+) + H(+) [RHEA:24384]

Pathway: NAD(+) biosynthesis (cofactor biosynthesis) in Trichophyton rubrum CBS 118892.
